# Protein modification > phosphorylation > CMGC protein kinase superfamily > CDK protein kinase families > protein kinase (CDKC)

Organism: Asparagus officinalis
Source: MapMan bin assignment (PLAZA 5.0)

Genes assigned to this bin (1):
- evm.TU.AsparagusV1_03.1806.V1.1

Identifier: 18.4.3.1.3
Parent bin: Protein modification > phosphorylation > CMGC protein kinase superfamily > CDK protein kinase families
